Regulon: PGSC0003DMG400002660 targets
Species: Solanum tuberosum
Database: PlantRegMap
Method: promoter scan with the factor's binding motif, no further support

Genes with the motif in their promoter (853):
PGSC0003DMG400004285, PGSC0003DMG400013541, PGSC0003DMG400034543, PGSC0003DMG400014308, PGSC0003DMG400024260, PGSC0003DMG400030734, PGSC0003DMG400034381, PGSC0003DMG401000019, PGSC0003DMG400040928, PGSC0003DMG402028917, PGSC0003DMG400015513, PGSC0003DMG400006975, PGSC0003DMG400013504, PGSC0003DMG400031815, PGSC0003DMG400022345, PGSC0003DMG400004686, PT1, PGSC0003DMG400007969, PGSC0003DMG401023109, PGSC0003DMG400023721, PGSC0003DMG400018474, PGSC0003DMG400010880, PGSC0003DMG400025913, PGSC0003DMG400023356, PGSC0003DMG400011414,
PGSC0003DMG400039959, PGSC0003DMG400017662, PGSC0003DMG400000489, PGSC0003DMG400006741, PGSC0003DMG400029337, PGSC0003DMG400014722, PGSC0003DMG400025822, PGSC0003DMG400028431, PGSC0003DMG400011957, PGSC0003DMG400003622, PGSC0003DMG400024629, PGSC0003DMG400021937, PGSC0003DMG400022163, PGSC0003DMG400012175, PGSC0003DMG400030332, PGSC0003DMG400019545, PGSC0003DMG400029801, PGSC0003DMG400025747, PGSC0003DMG400038054, PGSC0003DMG400008833, PGSC0003DMG400031345, PGSC0003DMG400028540, PGSC0003DMG400025789, PGSC0003DMG400016774, PGSC0003DMG400045822,
PGSC0003DMG400006627, PGSC0003DMG402008019, PGSC0003DMG400013414, PGSC0003DMG400004639, PGSC0003DMG400002502, PGSC0003DMG400024701, PGSC0003DMG400027959, PGSC0003DMG400038819, PGSC0003DMG400029177, PGSC0003DMG400001980, PGSC0003DMG400021509, PGSC0003DMG404009662, PGSC0003DMG400034900, PGSC0003DMG400028789, PGSC0003DMG400019508, PGSC0003DMG400004412, PGSC0003DMG400029407, PGSC0003DMG400027143, PGSC0003DMG400028853, PGSC0003DMG400040774, PGSC0003DMG400023838, PGSC0003DMG400009194, PGSC0003DMG400035858, PGSC0003DMG400009182, PGSC0003DMG400023463,
PGSC0003DMG400036684, PGSC0003DMG400008572, PGSC0003DMG400028493, PGSC0003DMG400014538, PGSC0003DMG402031202, PGSC0003DMG400019315, PGSC0003DMG400008616, PGSC0003DMG400044461, PGSC0003DMG400000116, PGSC0003DMG400044216, PGSC0003DMG400010415, PGSC0003DMG401018599, PGSC0003DMG400047053, PGSC0003DMG400018127, PGSC0003DMG400014924, PGSC0003DMG400039524, PGSC0003DMG400010836, PGSC0003DMG402031076, PGSC0003DMG400015734, PGSC0003DMG400025095, PGSC0003DMG400000063, PGSC0003DMG400029628, PGSC0003DMG400036922, PGSC0003DMG400046719, SPS,
PGSC0003DMG400018546, PGSC0003DMG400000861, PGSC0003DMG400006173, PGSC0003DMG400044449, PGSC0003DMG400018305, PGSC0003DMG400012606, PGSC0003DMG400019853, PGSC0003DMG400025375, PGSC0003DMG400020172, PGSC0003DMG400046244, PGSC0003DMG400020113, PGSC0003DMG400031749, PGSC0003DMG400021118, PGSC0003DMG400030500, PGSC0003DMG400018865, PGSC0003DMG400025731, PGSC0003DMG402009490, PGSC0003DMG400000791, PGSC0003DMG401026561, PGSC0003DMG400008571, PGSC0003DMG400031040, PGSC0003DMG400020130, PGSC0003DMG400043612, PGSC0003DMG400039415, PGSC0003DMG400029195,
PGSC0003DMG400007127, PGSC0003DMG400011476, PGSC0003DMG402007810, PGSC0003DMG400030519, PGSC0003DMG400024267, PGSC0003DMG400035263, PGSC0003DMG400029555, PGSC0003DMG400003643, PGSC0003DMG400034115, PGSC0003DMG400022790, PGSC0003DMG402006315, PGSC0003DMG400020193, PGSC0003DMG400012747, PGSC0003DMG400009446, PGSC0003DMG400025175, PGSC0003DMG400007682, PGSC0003DMG400021728, PGSC0003DMG400004172, PGSC0003DMG400021165, PGSC0003DMG400005015, PGSC0003DMG402024143, PGSC0003DMG400035394, PGSC0003DMG400004744, PGSC0003DMG400037645, PGSC0003DMG400011631,
PGSC0003DMG400027150, PGSC0003DMG400004082, PGSC0003DMG400021664, PGSC0003DMG400003007, PGSC0003DMG400000131, PGSC0003DMG400021277, PGSC0003DMG400034546, PGSC0003DMG400031788, PGSC0003DMG400037222, PGSC0003DMG400022196, PGSC0003DMG400035286, PGSC0003DMG400002622, PGSC0003DMG400011846, PGSC0003DMG400034568, PGSC0003DMG400002518, MBP10, PGSC0003DMG402022140, PGSC0003DMG400021736, PGSC0003DMG400016124, PGSC0003DMG400002574, PGSC0003DMG402027033, PGSC0003DMG400018484, PGSC0003DMG400022487, PGSC0003DMG401002909, PGSC0003DMG400014616,
PGSC0003DMG402030236, PGSC0003DMG400013441, PGSC0003DMG400002312, PGSC0003DMG400009907, PGSC0003DMG400046819, PGSC0003DMG400015692, PGSC0003DMG400009112, PGSC0003DMG400006081, PGSC0003DMG400044250, PGSC0003DMG400018704, PGSC0003DMG400027726, PGSC0003DMG402027133, PGSC0003DMG400000256, PGSC0003DMG400000663, PGSC0003DMG400043457, PGSC0003DMG400035473, PGSC0003DMG400011013, PGSC0003DMG400023946, PGSC0003DMG400016468, PGSC0003DMG401030700, PGSC0003DMG400025632, PGSC0003DMG400022721, PGSC0003DMG400044755, PGSC0003DMG400016504, PGSC0003DMG400012278,
PGSC0003DMG400039358, PGSC0003DMG400020431, PGSC0003DMG400010656, PGSC0003DMG400006478, PGSC0003DMG400003432, PGSC0003DMG400021378, PGSC0003DMG400017162, PGSC0003DMG400004919, PGSC0003DMG400045304, PGSC0003DMG400005344, PGSC0003DMG400008461, PGSC0003DMG400021581, PGSC0003DMG400000738, PGSC0003DMG400028033, PGSC0003DMG400026865, PGSC0003DMG400028728, PGSC0003DMG400017116, PGSC0003DMG400006062, PGSC0003DMG400004989, PGSC0003DMG400004800, PGSC0003DMG400001251, PGSC0003DMG400029489, PGSC0003DMG400017321, PGSC0003DMG400017003, PGSC0003DMG400034618,
PGSC0003DMG400022731, PGSC0003DMG400046998, PGSC0003DMG400005839, PGSC0003DMG400045704, PGSC0003DMG400021591, PGSC0003DMG400008664, PGSC0003DMG400027912, PGSC0003DMG400038446, PGSC0003DMG401000617, PGSC0003DMG400021431, PGSC0003DMG400036381, PGSC0003DMG400026629, PGSC0003DMG400022061, PGSC0003DMG400045731, PGSC0003DMG400014442, PGSC0003DMG400027219, PGSC0003DMG402016407, PGSC0003DMG400031863, PGSC0003DMG400026338, PGSC0003DMG400029556, PGSC0003DMG400037983, PGSC0003DMG402009305, PGSC0003DMG400004146, PGSC0003DMG400010477, PGSC0003DMG400028124,
PGSC0003DMG400018361, PGSC0003DMG400008308, PGSC0003DMG400017960, PGSC0003DMG400000555, PGSC0003DMG400004705, PGSC0003DMG400009966, PGSC0003DMG400005419, PGSC0003DMG401003899, PGSC0003DMG400025599, PGSC0003DMG400023882, PGSC0003DMG400003850, PGSC0003DMG400047168, PGSC0003DMG400001119, PGSC0003DMG402026202, PGSC0003DMG400024125, PPS7, PGSC0003DMG400014336, PGSC0003DMG400013296, PGSC0003DMG400001079, PGSC0003DMG400010821, PGSC0003DMG400024710, PGSC0003DMG400022404, PGSC0003DMG400030352, PGSC0003DMG400032162, PGSC0003DMG400019619,
PGSC0003DMG400044637, PGSC0003DMG400032245, PGSC0003DMG400002823, PGSC0003DMG400033043, PGSC0003DMG400014596, PGSC0003DMG400003330, PGSC0003DMG400014489, PGSC0003DMG400000421, PGSC0003DMG400000802, PGSC0003DMG402001984, PGSC0003DMG400006232, PGSC0003DMG400035911, PGSC0003DMG400040823, PGSC0003DMG400028011, PGSC0003DMG400011973, PGSC0003DMG402000796, PGSC0003DMG400024711, PGSC0003DMG400022206, PGSC0003DMG400019741, PGSC0003DMG400023358, PGSC0003DMG400028187, PGSC0003DMG401008890, PGSC0003DMG400007488, PGSC0003DMG400033885, PGSC0003DMG400013098,
PGSC0003DMG400008408, PGSC0003DMG400025093, PGSC0003DMG400007867, PGSC0003DMG400018462, PGSC0003DMG400008030, PGSC0003DMG400000085, PGSC0003DMG402010623, PGSC0003DMG400038949, PGSC0003DMG400027385, PGSC0003DMG400026730, PGSC0003DMG400002723, PGSC0003DMG400030505, PGSC0003DMG400022988, PGSC0003DMG400003227, PGSC0003DMG400043110, PGSC0003DMG400008405, PGSC0003DMG400022770, PGSC0003DMG402019012, PGSC0003DMG400009191, PGSC0003DMG400027508, PGSC0003DMG400039333, PGSC0003DMG400014471, PGSC0003DMG400027639, PGSC0003DMG400040974, PGSC0003DMG400013413,
PGSC0003DMG400011823, PGSC0003DMG400038229, PGSC0003DMG400001519, PGSC0003DMG400033661, PGSC0003DMG400026393, PGSC0003DMG400017402, PGSC0003DMG400023391, PGSC0003DMG400011792, PGSC0003DMG400040567, PGSC0003DMG400017238, PGSC0003DMG400020118, PGSC0003DMG400043132, PGSC0003DMG400038860, PGSC0003DMG400019387, PGSC0003DMG400009082, PGSC0003DMG400044293, PGSC0003DMG400017726, PGSC0003DMG402017380, PGSC0003DMG400004576, PGSC0003DMG400047084, PGSC0003DMG400000431, PGSC0003DMG400045592, PGSC0003DMG400030890, PGSC0003DMG400024056, PGSC0003DMG400004169,
PGSC0003DMG400047120, PGSC0003DMG400030120, PGSC0003DMG400018768, PGSC0003DMG400023910, PGSC0003DMG400007738, PGSC0003DMG401000018, PGSC0003DMG400006045, PGSC0003DMG400015885, PGSC0003DMG400000756, PGSC0003DMG403000524, PGSC0003DMG400042874, PGSC0003DMG400001742, PGSC0003DMG400033131, PGSC0003DMG400028488, PGSC0003DMG400018818, PGSC0003DMG400015456, PGSC0003DMG400037892, PGSC0003DMG401029598, PGSC0003DMG400033614, PGSC0003DMG401009490, PGSC0003DMG400026373, PGSC0003DMG400028550, PGSC0003DMG400030646, PGSC0003DMG401009306, PGSC0003DMG400025889,
PGSC0003DMG400028418, PGSC0003DMG400032819, PGSC0003DMG400009908, PGSC0003DMG403025788, PGSC0003DMG400001180, PGSC0003DMG400007405, PGSC0003DMG400030789, PGSC0003DMG400002913, PGSC0003DMG400012013, PGSC0003DMG400044023, PGSC0003DMG400030825, PGSC0003DMG402000524, PGSC0003DMG400003339, PGSC0003DMG400024412, PGSC0003DMG402030861, PGSC0003DMG400011542, PGSC0003DMG400005665, PGSC0003DMG400026101, PGSC0003DMG400028533, PGSC0003DMG400017004, PGSC0003DMG400012878, PGSC0003DMG400000088, PGSC0003DMG400010115, PGSC0003DMG400001660, PGSC0003DMG400015769,
PGSC0003DMG400016651, PGSC0003DMG400017491, PGSC0003DMG400030543, PGSC0003DMG400041067, PGSC0003DMG400018591, PGSC0003DMG400028222, PGSC0003DMG400003460, PGSC0003DMG402013505, PGSC0003DMG400002304, PGSC0003DMG400004162, PGSC0003DMG401020664, PGSC0003DMG400025977, PGSC0003DMG400039423, PGSC0003DMG400011816, PGSC0003DMG400037547, PGSC0003DMG400009701, PGSC0003DMG400044383, PGSC0003DMG400040160, PGSC0003DMG400021636, PGSC0003DMG400015594, PGSC0003DMG400018919, PGSC0003DMG402008678, PGSC0003DMG400023909, PGSC0003DMG400036159, PGSC0003DMG400033576,
PGSC0003DMG400016280, PGSC0003DMG400007424, PGSC0003DMG400029165, PGSC0003DMG400037473, PGSC0003DMG400035901, PGSC0003DMG400029741, PGSC0003DMG400030551, PGSC0003DMG400002766, PGSC0003DMG400032149, PGSC0003DMG400009299, PGSC0003DMG400002182, PGSC0003DMG401033888, PGSC0003DMG400018636, PGSC0003DMG400020851, PGSC0003DMG403008565, PGSC0003DMG400010833, PGSC0003DMG400016721, PGSC0003DMG400007865, PGSC0003DMG400011101, PGSC0003DMG400010370, PGSC0003DMG400009379, PGSC0003DMG400022170, PGSC0003DMG400043908, PGSC0003DMG400000089, PGSC0003DMG400001382,
PGSC0003DMG400030413, PGSC0003DMG400027376, PGSC0003DMG400013572, PGSC0003DMG400031821, PGSC0003DMG400022928, PGSC0003DMG400013526, PGSC0003DMG400024532, PGSC0003DMG400000842, PGSC0003DMG400026485, PGSC0003DMG400007071, PGSC0003DMG400022875, PGSC0003DMG400025408, PGSC0003DMG400041421, PGSC0003DMG400004860, PGSC0003DMG400016497, PGSC0003DMG400001982, PGSC0003DMG400041025, PGSC0003DMG400008532, PGSC0003DMG400035832, PGSC0003DMG400036514, PGSC0003DMG400000439, TYKY2, PGSC0003DMG400044286, PGSC0003DMG400013268, PGSC0003DMG403016979,
PGSC0003DMG400018480, PGSC0003DMG400030665, PGSC0003DMG400016225, PGSC0003DMG400024781, PGSC0003DMG400017788, PGSC0003DMG402025066, PGSC0003DMG400000512, PGSC0003DMG400008521, PGSC0003DMG400014774, PGSC0003DMG400046413, PGSC0003DMG400015229, PGSC0003DMG400037844, PGSC0003DMG400004411, PGSC0003DMG400007573, PGSC0003DMG400024558, PGSC0003DMG400033900, PGSC0003DMG400040077, PGSC0003DMG400003812, PGSC0003DMG400012648, PGSC0003DMG400001166, PGSC0003DMG402013013, PGSC0003DMG400007904, PGSC0003DMG400038667, PGSC0003DMG400001838, PGSC0003DMG400014699,
PGSC0003DMG400041650, PGSC0003DMG400000096, PGSC0003DMG400023192, PGSC0003DMG400019410, PGSC0003DMG400008519, PGSC0003DMG400013947, PGSC0003DMG401016272, PGSC0003DMG400015842, PGSC0003DMG400022714, PGSC0003DMG400013679, PGSC0003DMG402026561, PGSC0003DMG400022056, PGSC0003DMG400046631, PGSC0003DMG400002582, PGSC0003DMG400038293, PGSC0003DMG400036865, PGSC0003DMG400030879, PGSC0003DMG400001594, PGSC0003DMG400007719, PGSC0003DMG400020608, PGSC0003DMG400041668, PGSC0003DMG400023517, PGSC0003DMG400007069, PGSC0003DMG400047057, PGSC0003DMG400026473,
PGSC0003DMG400027840, PGSC0003DMG402002635, PGSC0003DMG400045015, PGSC0003DMG400045972, PGSC0003DMG400000888, PGSC0003DMG400022430, PGSC0003DMG400008259, PGSC0003DMG400006735, PGSC0003DMG400038655, PGSC0003DMG400020752, PGSC0003DMG400004271, PGSC0003DMG400045327, PGSC0003DMG400015640, PGSC0003DMG400038646, PGSC0003DMG400007384, PGSC0003DMG401011794, PGSC0003DMG402022475, PGSC0003DMG402013731, PGSC0003DMG400044282, PGSC0003DMG402018159, PGSC0003DMG400046839, PGSC0003DMG402006561, PGSC0003DMG400016133, PGSC0003DMG400036719, PGSC0003DMG400000850,
PGSC0003DMG400020866, PGSC0003DMG400038772, PGSC0003DMG400001082, PGSC0003DMG400016165, PGSC0003DMG400030598, PGSC0003DMG400011057, PGSC0003DMG400021173, PGSC0003DMG400006450, PGSC0003DMG400003245, PGSC0003DMG400010895, PGSC0003DMG400037643, PGSC0003DMG400021691, PGSC0003DMG400013330, PGSC0003DMG400010578, PGSC0003DMG400012568, PGSC0003DMG400003053, PGSC0003DMG400035836, PGSC0003DMG400011264, PGSC0003DMG400028209, PGSC0003DMG400018284, PGSC0003DMG400009387, PGSC0003DMG400035308, PGSC0003DMG400031102, PGSC0003DMG400000981, PGSC0003DMG401005708,
PGSC0003DMG400023742, PGSC0003DMG400026632, PGSC0003DMG400016242, PGSC0003DMG400030448, PGSC0003DMG400031468, PGSC0003DMG400040496, PGSC0003DMG400027692, PGSC0003DMG400014954, PGSC0003DMG400018770, PGSC0003DMG400045652, PGSC0003DMG400017227, PGSC0003DMG400004527, PGSC0003DMG400021465, PGSC0003DMG400001288, PGSC0003DMG400020160, PGSC0003DMG400019879, PGSC0003DMG400006860, PGSC0003DMG400000706, PGSC0003DMG400031796, PGSC0003DMG400013714, PGSC0003DMG400002626, PGSC0003DMG400029294, PGSC0003DMG400035738, PGSC0003DMG400029380, PGSC0003DMG400038903,
PGSC0003DMG400040856, PGSC0003DMG400031232, PGSC0003DMG400042505, PGSC0003DMG400025017, PGSC0003DMG400018166, PGSC0003DMG400015671, PGSC0003DMG400013977, PGSC0003DMG400040547, PGSC0003DMG400013249, PGSC0003DMG400000592, PGSC0003DMG400016776, PGSC0003DMG400014307, PGSC0003DMG402027913, PGSC0003DMG400036077, PGSC0003DMG400030038, PGSC0003DMG400026142, PGSC0003DMG400019952, PGSC0003DMG400025262, PGSC0003DMG400046602, PGSC0003DMG400009611, PGSC0003DMG400022820, PGSC0003DMG400035771, PGSC0003DMG400018678, PGSC0003DMG400019688, PGSC0003DMG400001052,
PGSC0003DMG400005188, PGSC0003DMG400040811, PGSC0003DMG400033874, PGSC0003DMG400015361, PGSC0003DMG400045458, PGSC0003DMG401023438, PGSC0003DMG400039780, PGSC0003DMG401028141, PGSC0003DMG400014548, PGSC0003DMG400006784, PGSC0003DMG402029142, PGSC0003DMG400038938, PGSC0003DMG402028457, PGSC0003DMG400017673, PGSC0003DMG400029062, PGSC0003DMG400019141, PGSC0003DMG400001579, PGSC0003DMG400022376, PGSC0003DMG400025160, PGSC0003DMG400018084, PGSC0003DMG401028457, PGSC0003DMG400000255, PGSC0003DMG400037458, PGSC0003DMG400002488, PGSC0003DMG400012722,
PGSC0003DMG400000060, PGSC0003DMG400030929, PGSC0003DMG400014103, PGSC0003DMG400010302, PGSC0003DMG400028946, PGSC0003DMG400009957, PGSC0003DMG402010803, PGSC0003DMG400023576, PGSC0003DMG400018283, PGSC0003DMG400003106, PGSC0003DMG400000247, PGSC0003DMG400013654, PGSC0003DMG400015582, PGSC0003DMG400029475, PGSC0003DMG401022579, PGSC0003DMG400001761, PGSC0003DMG400005216, PGSC0003DMG400014430, PGSC0003DMG402027015, PGSC0003DMG400015246, PGSC0003DMG400015426, PGSC0003DMG400021266, PGSC0003DMG400026344, PGSC0003DMG400011284, PGSC0003DMG401024549,
PGSC0003DMG400002951, PGSC0003DMG400032561, PGSC0003DMG400028517, PGSC0003DMG400008708, PGSC0003DMG400044986, PGSC0003DMG400036512, PGSC0003DMG401020453, PGSC0003DMG400014372, PGSC0003DMG400008568, PGSC0003DMG400000875, PGSC0003DMG400002383, HRBP1, PGSC0003DMG400013398, PGSC0003DMG400024327, PGSC0003DMG400031080, PGSC0003DMG400031139, PGSC0003DMG400009620, PGSC0003DMG400012793, RBCS, PGSC0003DMG400018653, PGSC0003DMG400020322, PGSC0003DMG400025328, PGSC0003DMG400028271, PGSC0003DMG400008413, PGSC0003DMG400022440,
PGSC0003DMG400032825, PGSC0003DMG400037146, PGSC0003DMG400013412, PGSC0003DMG400025131, PGSC0003DMG400040134, PGSC0003DMG400017833, PGSC0003DMG400025227, PGSC0003DMG400043693, PGSC0003DMG400028650, PGSC0003DMG400025219, PGSC0003DMG400005441, PGSC0003DMG400024633, PGSC0003DMG401011522, PGSC0003DMG400020673, PGSC0003DMG400014727, PGSC0003DMG400041600, PGSC0003DMG400023593, PGSC0003DMG400038906, PGSC0003DMG400019730, PGSC0003DMG400010170, PGSC0003DMG400013440, PGSC0003DMG400006186, PGSC0003DMG400006152, PGSC0003DMG400038046, PGSC0003DMG400026833,
PGSC0003DMG400001864, PGSC0003DMG400010404, PGSC0003DMG400013933, PGSC0003DMG400013753, PGSC0003DMG400041075, PGSC0003DMG400042837, PGSC0003DMG400012243, PGSC0003DMG400022707, PGSC0003DMG400018233, PGSC0003DMG400020352, PGSC0003DMG401028709, PGSC0003DMG400002777, PGSC0003DMG400014953, PGSC0003DMG400004272, PGSC0003DMG401031484, PGSC0003DMG400000890, PGSC0003DMG400045818, PGSC0003DMG400030237, PGSC0003DMG400015793, PGSC0003DMG400027764, PGSC0003DMG401027860, PGSC0003DMG400011081, PGSC0003DMG400027797, PGSC0003DMG400030959, PGSC0003DMG400040543,
PGSC0003DMG400034436, PGSC0003DMG401015935, PGSC0003DMG400015957, PGSC0003DMG400021530, PGSC0003DMG400025001, PGSC0003DMG400021439, PGSC0003DMG402008903, PGSC0003DMG400000996, PGSC0003DMG400003717, PGSC0003DMG400027253, PGSC0003DMG400022789, PGSC0003DMG400028103, PGSC0003DMG400035350, PGSC0003DMG400017627, PGSC0003DMG400046755, PGSC0003DMG400006629, PGSC0003DMG400002687, PGSC0003DMG400043922, PGSC0003DMG400030131, PGSC0003DMG400022825, PGSC0003DMG400020553, PGSC0003DMG400021638, PGSC0003DMG400004532, PGSC0003DMG400009432, PGSC0003DMG400018311,
PGSC0003DMG400011475, PGSC0003DMG400038468, PGSC0003DMG400029948, PGSC0003DMG400025105, PGSC0003DMG400002000, PGSC0003DMG400005174, PGSC0003DMG400030472, PGSC0003DMG400018466, PGSC0003DMG400037076, PGSC0003DMG400033873, PGSC0003DMG401011679, PGSC0003DMG400000557, PGSC0003DMG400004554, PGSC0003DMG400019671, PGSC0003DMG400036870, PGSC0003DMG400019158, PGSC0003DMG400020672, PGSC0003DMG400038806, PGSC0003DMG400029898, PGSC0003DMG400038427, PGSC0003DMG400036966, PGSC0003DMG400011146, PGSC0003DMG400017570, PGSC0003DMG400008754, PGSC0003DMG400000731,
PGSC0003DMG400000929, PGSC0003DMG400017105, PGSC0003DMG400042287, PGSC0003DMG400028444, PGSC0003DMG400016526, PGSC0003DMG400037465, PGSC0003DMG400013683, PGSC0003DMG402012679, PGSC0003DMG400020272, PGSC0003DMG401002858, PGSC0003DMG400019831, PGSC0003DMG400011049, PGSC0003DMG400004880, PGSC0003DMG400014007, PGSC0003DMG400030629, PGSC0003DMG400046135, PGSC0003DMG400025069, PGSC0003DMG400001834, PGSC0003DMG400008587, PGSC0003DMG400030841, PGSC0003DMG400004306, PGSC0003DMG400016187, PGSC0003DMG400025515, PGSC0003DMG400006405, PGSC0003DMG400005965,
PGSC0003DMG400010222, PGSC0003DMG400025320, PGSC0003DMG400000655, PGSC0003DMG400030315, PGSC0003DMG400010546, PGSC0003DMG400017255, PGSC0003DMG400007624, PGSC0003DMG400024335, PGSC0003DMG400000185, PGSC0003DMG400027966, PGSC0003DMG400012619, PGSC0003DMG400016448, PGSC0003DMG400029497, PGSC0003DMG400024146, PGSC0003DMG400004477, PGSC0003DMG400041214, PGSC0003DMG400021282, PGSC0003DMG400013239, PGSC0003DMG400019539, PGSC0003DMG400039478, PGSC0003DMG400040671, PGSC0003DMG400018071, PGSC0003DMG400014092, PGSC0003DMG400006096, PGSC0003DMG400005891,
PGSC0003DMG400022124, PGSC0003DMG402000895, PGSC0003DMG400029550
